Organism: Homo sapiens

Components:
1. KCNIP4 (Kv channel-interacting protein 4, UniProt Q6PIL6)
2. KCNIP2 (A-type potassium channel modulatory protein KCNIP2, UniProt Q9NS61)
3. KCNIP1 (A-type potassium channel modulatory protein KCNIP1, UniProt Q9NZI2)
4. KCNIP3 (Calsenilin, UniProt Q9Y2W7)

hu.MAP: huMAP3_00085.1
Evidence: machine learning method evidence used in automatic assertion (ECO:0008004)

Complex: Predicted complex KCNIP1-KCNIP2-KCNIP3-KCNIP4
Complex Portal accession: CPX-12105